Cell cycle - Caulobacter - Tardiphaga robiniae
KEGG pathway trb04112
Organism: Tardiphaga robiniae (Prokaryotes > Bacteria > Alphaproteobacteria > Tardiphaga)
Derived from the reference map by orthology, which does not show that the pathway is active here.
Class: Cellular Processes > Cell growth and death

Cell cycle progression of Caulobacter crescentus is implemented by an elaborate transcriptional regulatory network. During the life cycle, Caulobacter divides asymmetrically producing two distinct cell types with specialized development programs. The sessile stalked cell immediately initiates a new round of division cycle, whereas the motile swarmer cell remains in the G1 phase for a defined interval before differentiating into the stalked cell and entering into the S phase. The division process is centered around three master regulator proteins, DnaA, GcrA, and CtrA. DnaA and GcrA together drive the synthesis of proteins needed to complete DNA replication. CtrA controls the transcription of a diverse group of genes, which are required for essential morphological, metabolic, and cell cycle events.

Interactions and regulation (reference wiring, genes placed by orthology)
- HB776_04705 [pleC]/HB776_04910 [pleC] activates HB776_11410 [pleD] by phosphorylation.
- HB776_04705 [pleC]/HB776_04910 [pleC] inhibits HB776_11415 [divK] by dephosphorylation.
- HB776_04705 [pleC]/HB776_04910 [pleC] binds HB776_04320 [divJ].
- HB776_11415 [divK] inhibits HB776_14295 [cckA].
- HB776_14295 [cckA] activates HB776_01065 [chpT] by phosphorylation.
- HB776_01065 [chpT] activates HB776_01110 [ctrA] by phosphorylation.
- HB776_01065 [chpT] inhibits HB776_20135 [cpdR] by phosphorylation.
- HB776_01110 [ctrA] induces expression of HB776_11415 [divK], HB776_02190 [ftsQ], ftsZ, ftsA, ftsW, murG, HB776_28545 [ccrM], HB776_04400 [flp] group (HB776_04400 [flp], HB776_07590 [flp], HB776_20145 [flp], HB776_30870 [flp]) and HB776_11410 [pleD].
- HB776_04320 [divJ] activates HB776_11415 [divK] and HB776_11410 [pleD] by phosphorylation.
- dnaA induces expression of HB776_10370 [dnaB].
- lon/brxL/HB776_27540 [lon] inhibits HB776_28545 [ccrM].
- The complex of HB776_06330 [clpP] + clpX inhibits HB776_01110 [ctrA].
- The complex of HB776_06330 [clpP] + clpX inhibits HB776_20135 [cpdR].

Genes
- lon (HB776_02390): endopeptidase La [K01338; EC 3.4.21.53]
- brxL (HB776_12425): protease Lon-related BREX system protein BrxL [K01338; EC 3.4.21.53]
- HB776_27540: ATP-dependent protease [K01338; EC 3.4.21.53]
- HB776_06330: ATP-dependent Clp protease proteolytic subunit [K01358; EC 3.4.21.92]
- dnaA (HB776_23115): chromosomal replication initiator protein DnaA [K02313]
- HB776_10370: replicative DNA helicase [K02314; EC 5.6.2.3]
- HB776_11410: PleD family two-component system response regulator [K02488; EC 2.7.7.65]
- murG (HB776_02150): undecaprenyldiphospho-muramoylpentapeptide beta-N-acetylglucosaminyltransferase [K02563; EC 2.4.1.227]
- HB776_04400: Flp family type IVb pilin [K02651]
- HB776_07590: Flp family type IVb pilin [K02651]
- HB776_20145: Flp family type IVb pilin [K02651]
- HB776_30870: Flp family type IVb pilin [K02651]
- ftsZ (HB776_02200): cell division protein FtsZ [K03531]
- clpX (HB776_06335): ATP-dependent Clp protease ATP-binding subunit ClpX [K03544]
- ftsW (HB776_02145): putative lipid II flippase FtsW [K03588; EC 2.4.99.28]
- HB776_02190: cell division protein FtsQ/DivIB [K03589]
- ftsA (HB776_02195): cell division protein FtsA [K03590]
- HB776_04705: PAS domain-containing protein [K07716; EC 2.7.13.3]
- HB776_04910: sensor histidine kinase [K07716; EC 2.7.13.3]
- HB776_04320: PAS domain S-box protein [K11357; EC 2.7.13.3]
- HB776_11415: response regulator [K11443]
- rseP (HB776_06570): RIP metalloprotease RseP [K11749; EC 3.4.24.-]
- HB776_28545: site-specific DNA-methyltransferase [K13581; EC 2.1.1.72]
- HB776_01110: response regulator transcription factor [K13584]
- HB776_14295: response regulator [K13587; EC 2.7.13.3]
- HB776_01065: histidine phosphotransferase [K13588]
- HB776_20135: response regulator [K13589]
